One subsystem of AGORA2 Salmonella enterica subsp enterica serovar Typhimurium str TN061786, a genome-scale metabolic model of Salmonella enterica subsp enterica serovar Typhimurium str TN061786, version 2.01: 9 reactions and 10 genes.

reaction | equation | compartment | EC | gene rule | PMID
Ferrochelatase, Cytosol | Fe2+ + Protoporphyrin → 2 H+ + Protoheme | cytosol | - | AX02_RS06390 | -
Heme O synthase | Farnesyl diphosphate + H2O + Protoheme → Heme O + Diphosphate | cytosol | 2.5.1.- | AX02_RS06110 | -
glutamate-1-semialdehyde aminotransferase | L-Glutamate 1-semialdehyde ⇌ 5-Amino-4-oxopentanoate | cytosol | 5.4.3.8 | AX02_RS04835 | -
Porphobilinogen Synthase | 2 5-Amino-4-oxopentanoate → 2 H2O + H+ + Porphobilinogen | cytosol | 4.2.1.24 | AX02_RS05755 | -
Hydroxymethylbilane Synthase | H2O + 4 Porphobilinogen → Hydroxymethylbilane + 4 Ammonium | cytosol | 2.5.1.61, 4.3.1.8 | AX02_RS00310 | -
Uroporphyrinogen-Iii Synthase | Hydroxymethylbilane → H2O + Uroporphyrinogen III | cytosol | 4.2.1.75 | AX02_RS00305 or (AX02_RS05745 or WP_000107071.1) | -
Uroporphyrinogen Decarboxylase (Uroporphyrinogen Iii) | 4 H+ + Uroporphyrinogen III → 4 CO2 + Coproporphyrinogen III | cytosol | 4.1.1.37 | AX02_RS01505 | -
Coproporphyrinogen Oxidase (O2 Required) | Coproporphyrinogen III + 2 H+ + O2 → 2 CO2 + 2 H2O + Protoporphyrinogen IX | cytosol | 1.3.3.3 | AX02_RS17075 | -
uroporphyrinogen decarboxylase (uroporphyrinogen I) | UroporphyrinogenI + 4 H+ → 4 CO2 + Coproporphyrinogen I | cytosol | 4.1.1.37 | AX02_RS01505 | -

Genes: AX02_RS17075, AX02_RS06390, AX02_RS04835, AX02_RS06110, AX02_RS00310, AX02_RS05755, AX02_RS00305, AX02_RS05745, WP_000107071.1, AX02_RS01505

Subsystem: Heme synthesis